# Fatty acid biosynthesis - Spodoptera litura (tobacco cutworm)
KEGG pathway sliu00061
Organism: Spodoptera litura (tobacco cutworm) (Eukaryotes > Animals > Insects > Lepidoptera)
Derived from the reference map by orthology, which does not show that the pathway is active here.
Class: Metabolism > Lipid metabolism

Fatty acid biosynthesis, elongation (module M00083, complete in this genome)
Step 1: Acetyl-[acyl-carrier protein] + Malonyl-[acyl-carrier protein] => Acetoacetyl-[acp]. Acetyl-[acyl-carrier protein] + Malonyl-[acyl-carrier protein] <=> Acetoacetyl-[acp] + CO2 + Acyl-carrier protein (R04355, EC 2.3.1.179, 2.3.1.85). Catalysed by fatty acid synthase, animal type: 111356608, 111356850, FASN1 (111359194), 111359981, 111360101, 111360159, 111360201, 111360202, 111360472; 3-oxoacyl-[acyl-carrier-protein] synthase II: 111351585.
Step 2: Acetoacetyl-[acp] <=> (3R)-3-Hydroxybutanoyl-[acyl-carrier protein]. (3R)-3-Hydroxybutanoyl-[acyl-carrier protein] + NADP+ <=> Acetoacetyl-[acp] + NADPH + H+ (R04533, EC 2.3.1.85). Catalysed by fatty acid synthase, animal type: 111356608, 111356850, FASN1, 111359981, 111360101, 111360159, 111360201, 111360202, 111360472.
Step 3: (3R)-3-Hydroxybutanoyl-[acyl-carrier protein] <=> But-2-enoyl-[acyl-carrier protein]. (3R)-3-Hydroxybutanoyl-[acyl-carrier protein] <=> But-2-enoyl-[acyl-carrier protein] + H2O (R04428, EC 2.3.1.85). Catalysed by fatty acid synthase, animal type: 111356608, 111356850, FASN1, 111359981, 111360101, 111360159, 111360201, 111360202, 111360472.
Step 4: But-2-enoyl-[acyl-carrier protein] <=> Butyryl-[acp]. Butyryl-[acp] + NADP+ <=> But-2-enoyl-[acyl-carrier protein] + NADPH + H+ (R04430, EC 2.3.1.85, 1.3.1.-). Catalysed by fatty acid synthase, animal type: 111356608, 111356850, FASN1, 111359981, 111360101, 111360159, 111360201, 111360202, 111360472; mitochondrial enoyl-[acyl-carrier protein] reductase / trans-2-enoyl-CoA reductase: 111353716, 111354050.
Step 5: Butyryl-[acp] + Malonyl-[acyl-carrier protein] => 3-Oxohexanoyl-[acp]. Butyryl-[acp] + Malonyl-[acyl-carrier protein] <=> 3-Oxohexanoyl-[acp] + CO2 + Acyl-carrier protein (R04952, EC 2.3.1.179, 2.3.1.85). Catalysed by fatty acid synthase, animal type: 111356608, 111356850, FASN1, 111359981, 111360101, 111360159, 111360201, 111360202, 111360472; 3-oxoacyl-[acyl-carrier-protein] synthase II: 111351585.
Step 6: 3-Oxohexanoyl-[acp] <=> (3R)-3-Hydroxyhexanoyl-[acyl-carrier protein]. (3R)-3-Hydroxyhexanoyl-[acyl-carrier protein] + NADP+ <=> 3-Oxohexanoyl-[acp] + NADPH + H+ (R04953, EC 2.3.1.85). Catalysed by fatty acid synthase, animal type: 111356608, 111356850, FASN1, 111359981, 111360101, 111360159, 111360201, 111360202, 111360472.
Step 7: (3R)-3-Hydroxyhexanoyl-[acyl-carrier protein] <=> trans-Hex-2-enoyl-[acp]. (3R)-3-Hydroxyhexanoyl-[acyl-carrier protein] <=> trans-Hex-2-enoyl-[acp] + H2O (R04954, EC 2.3.1.85). Catalysed by fatty acid synthase, animal type: 111356608, 111356850, FASN1, 111359981, 111360101, 111360159, 111360201, 111360202, 111360472.
Step 8: trans-Hex-2-enoyl-[acp] <=> Hexanoyl-[acp]. Hexanoyl-[acp] + NADP+ <=> trans-Hex-2-enoyl-[acp] + NADPH + H+ (R04956, EC 2.3.1.85, 1.3.1.-). Catalysed by fatty acid synthase, animal type: 111356608, 111356850, FASN1, 111359981, 111360101, 111360159, 111360201, 111360202, 111360472; mitochondrial enoyl-[acyl-carrier protein] reductase / trans-2-enoyl-CoA reductase: 111353716, 111354050.
Step 9: Hexanoyl-[acp] + Malonyl-[acyl-carrier protein] => 3-Oxooctanoyl-[acp]. Hexanoyl-[acp] + Malonyl-[acyl-carrier protein] <=> 3-Oxooctanoyl-[acp] + CO2 + Acyl-carrier protein (R04957, EC 2.3.1.179, 2.3.1.85). Catalysed by fatty acid synthase, animal type: 111356608, 111356850, FASN1, 111359981, 111360101, 111360159, 111360201, 111360202, 111360472; 3-oxoacyl-[acyl-carrier-protein] synthase II: 111351585.
Step 10: 3-Oxooctanoyl-[acp] <=> (3R)-3-Hydroxyoctanoyl-[acyl-carrier protein]. (3R)-3-Hydroxyoctanoyl-[acyl-carrier protein] + NADP+ <=> 3-Oxooctanoyl-[acp] + NADPH + H+ (R04536, EC 2.3.1.85). Catalysed by fatty acid synthase, animal type: 111356608, 111356850, FASN1, 111359981, 111360101, 111360159, 111360201, 111360202, 111360472.
Step 11: (3R)-3-Hydroxyoctanoyl-[acyl-carrier protein] <=> trans-Oct-2-enoyl-[acp]. (3R)-3-Hydroxyoctanoyl-[acyl-carrier protein] <=> trans-Oct-2-enoyl-[acp] + H2O (R04537, EC 2.3.1.85). Catalysed by fatty acid synthase, animal type: 111356608, 111356850, FASN1, 111359981, 111360101, 111360159, 111360201, 111360202, 111360472.
Step 12: trans-Oct-2-enoyl-[acp] <=> Octanoyl-[acp]. Octanoyl-[acp] + NADP+ <=> trans-Oct-2-enoyl-[acp] + NADPH + H+ (R04959, EC 2.3.1.85, 1.3.1.-). Catalysed by fatty acid synthase, animal type: 111356608, 111356850, FASN1, 111359981, 111360101, 111360159, 111360201, 111360202, 111360472; mitochondrial enoyl-[acyl-carrier protein] reductase / trans-2-enoyl-CoA reductase: 111353716, 111354050.
Step 13: Octanoyl-[acp] + Malonyl-[acyl-carrier protein] => 3-Oxodecanoyl-[acp]. Octanoyl-[acp] + Malonyl-[acyl-carrier protein] <=> 3-Oxodecanoyl-[acp] + CO2 + Acyl-carrier protein (R04960, EC 2.3.1.179, 2.3.1.85). Catalysed by fatty acid synthase, animal type: 111356608, 111356850, FASN1, 111359981, 111360101, 111360159, 111360201, 111360202, 111360472; 3-oxoacyl-[acyl-carrier-protein] synthase II: 111351585.
Step 14: 3-Oxodecanoyl-[acp] <=> (3R)-3-Hydroxydecanoyl-[acyl-carrier protein]. (3R)-3-Hydroxydecanoyl-[acyl-carrier protein] + NADP+ <=> 3-Oxodecanoyl-[acp] + NADPH (R04534, EC 2.3.1.85). Catalysed by fatty acid synthase, animal type: 111356608, 111356850, FASN1, 111359981, 111360101, 111360159, 111360201, 111360202, 111360472.
Step 15: (3R)-3-Hydroxydecanoyl-[acyl-carrier protein] <=> trans-Dec-2-enoyl-[acp]. (3R)-3-Hydroxydecanoyl-[acyl-carrier protein] <=> trans-Dec-2-enoyl-[acp] + H2O (R04535, EC 2.3.1.85). Catalysed by fatty acid synthase, animal type: 111356608, 111356850, FASN1, 111359981, 111360101, 111360159, 111360201, 111360202, 111360472.
Step 16: trans-Dec-2-enoyl-[acp] <=> Decanoyl-[acp]. Decanoyl-[acp] + NADP+ <=> trans-Dec-2-enoyl-[acp] + NADPH + H+ (R04962, EC 2.3.1.85, 1.3.1.-). Catalysed by fatty acid synthase, animal type: 111356608, 111356850, FASN1, 111359981, 111360101, 111360159, 111360201, 111360202, 111360472; mitochondrial enoyl-[acyl-carrier protein] reductase / trans-2-enoyl-CoA reductase: 111353716, 111354050.
Step 17: Decanoyl-[acp] + Malonyl-[acyl-carrier protein] => 3-Oxododecanoyl-[acp]. Decanoyl-[acp] + Malonyl-[acyl-carrier protein] <=> 3-Oxododecanoyl-[acp] + CO2 + Acyl-carrier protein (R04963, EC 2.3.1.179, 2.3.1.85). Catalysed by fatty acid synthase, animal type: 111356608, 111356850, FASN1, 111359981, 111360101, 111360159, 111360201, 111360202, 111360472; 3-oxoacyl-[acyl-carrier-protein] synthase II: 111351585.
Step 18: 3-Oxododecanoyl-[acp] <=> (3R)-3-Hydroxydodecanoyl-[acyl-carrier protein]. (3R)-3-Hydroxydodecanoyl-[acyl-carrier protein] + NADP+ <=> 3-Oxododecanoyl-[acp] + NADPH + H+ (R04964, EC 2.3.1.85). Catalysed by fatty acid synthase, animal type: 111356608, 111356850, FASN1, 111359981, 111360101, 111360159, 111360201, 111360202, 111360472.
Step 19: (3R)-3-Hydroxydodecanoyl-[acyl-carrier protein] <=> trans-Dodec-2-enoyl-[acp]. (3R)-3-Hydroxydodecanoyl-[acyl-carrier protein] <=> trans-Dodec-2-enoyl-[acp] + H2O (R04965, EC 2.3.1.85). Catalysed by fatty acid synthase, animal type: 111356608, 111356850, FASN1, 111359981, 111360101, 111360159, 111360201, 111360202, 111360472.
Step 20: trans-Dodec-2-enoyl-[acp] <=> Dodecanoyl-[acyl-carrier protein]. Dodecanoyl-[acyl-carrier protein] + NADP+ <=> trans-Dodec-2-enoyl-[acp] + NADPH + H+ (R04725, EC 2.3.1.85, 1.3.1.-). Catalysed by fatty acid synthase, animal type: 111356608, 111356850, FASN1, 111359981, 111360101, 111360159, 111360201, 111360202, 111360472; mitochondrial enoyl-[acyl-carrier protein] reductase / trans-2-enoyl-CoA reductase: 111353716, 111354050.
Step 21: Dodecanoyl-[acyl-carrier protein] + Malonyl-[acyl-carrier protein] => 3-Oxotetradecanoyl-[acp]. Dodecanoyl-[acyl-carrier protein] + Malonyl-[acyl-carrier protein] <=> 3-Oxotetradecanoyl-[acp] + CO2 + Acyl-carrier protein (R04726, EC 2.3.1.179, 2.3.1.85). Catalysed by fatty acid synthase, animal type: 111356608, 111356850, FASN1, 111359981, 111360101, 111360159, 111360201, 111360202, 111360472; 3-oxoacyl-[acyl-carrier-protein] synthase II: 111351585.
Step 22: 3-Oxotetradecanoyl-[acp] <=> (3R)-3-Hydroxytetradecanoyl-[acyl-carrier protein]. (3R)-3-Hydroxytetradecanoyl-[acyl-carrier protein] + NADP+ <=> 3-Oxotetradecanoyl-[acp] + NADPH + H+ (R04566, EC 2.3.1.85). Catalysed by fatty acid synthase, animal type: 111356608, 111356850, FASN1, 111359981, 111360101, 111360159, 111360201, 111360202, 111360472.
Step 23: (3R)-3-Hydroxytetradecanoyl-[acyl-carrier protein] <=> trans-Tetradec-2-enoyl-[acp]. (3R)-3-Hydroxytetradecanoyl-[acyl-carrier protein] <=> trans-Tetradec-2-enoyl-[acp] + H2O (R04568, EC 2.3.1.85). Catalysed by fatty acid synthase, animal type: 111356608, 111356850, FASN1, 111359981, 111360101, 111360159, 111360201, 111360202, 111360472.
Step 24: trans-Tetradec-2-enoyl-[acp] <=> Tetradecanoyl-[acp]. Tetradecanoyl-[acp] + NADP+ <=> trans-Tetradec-2-enoyl-[acp] + NADPH + H+ (R04967, EC 2.3.1.85, 1.3.1.-). Catalysed by fatty acid synthase, animal type: 111356608, 111356850, FASN1, 111359981, 111360101, 111360159, 111360201, 111360202, 111360472; mitochondrial enoyl-[acyl-carrier protein] reductase / trans-2-enoyl-CoA reductase: 111353716, 111354050.
Step 25: Tetradecanoyl-[acp] + Malonyl-[acyl-carrier protein] => 3-Oxohexadecanoyl-[acp]. Tetradecanoyl-[acp] + Malonyl-[acyl-carrier protein] <=> 3-Oxohexadecanoyl-[acp] + CO2 + Acyl-carrier protein (R04968, EC 2.3.1.179, 2.3.1.85). Catalysed by fatty acid synthase, animal type: 111356608, 111356850, FASN1, 111359981, 111360101, 111360159, 111360201, 111360202, 111360472; 3-oxoacyl-[acyl-carrier-protein] synthase II: 111351585.
Step 26: 3-Oxohexadecanoyl-[acp] <=> (3R)-3-Hydroxypalmitoyl-[acyl-carrier protein]. (3R)-3-Hydroxypalmitoyl-[acyl-carrier protein] + NADP+ <=> 3-Oxohexadecanoyl-[acp] + NADPH + H+ (R04543, EC 2.3.1.85). Catalysed by fatty acid synthase, animal type: 111356608, 111356850, FASN1, 111359981, 111360101, 111360159, 111360201, 111360202, 111360472.
Step 27: (3R)-3-Hydroxypalmitoyl-[acyl-carrier protein] <=> trans-Hexadec-2-enoyl-[acp]. (3R)-3-Hydroxypalmitoyl-[acyl-carrier protein] <=> trans-Hexadec-2-enoyl-[acp] + H2O (R04544, EC 2.3.1.85). Catalysed by fatty acid synthase, animal type: 111356608, 111356850, FASN1, 111359981, 111360101, 111360159, 111360201, 111360202, 111360472.
Step 28: trans-Hexadec-2-enoyl-[acp] <=> Hexadecanoyl-[acp]. Hexadecanoyl-[acp] + NADP+ <=> trans-Hexadec-2-enoyl-[acp] + NADPH + H+ (R04970, EC 2.3.1.85, 1.3.1.-). Catalysed by fatty acid synthase, animal type: 111356608, 111356850, FASN1, 111359981, 111360101, 111360159, 111360201, 111360202, 111360472; mitochondrial enoyl-[acyl-carrier protein] reductase / trans-2-enoyl-CoA reductase: 111353716, 111354050.

Fatty acid biosynthesis, initiation (module M00082, complete in this genome)
Step 1: Acetyl-CoA <=> Malonyl-CoA. ATP + Acetyl-CoA + HCO3- <=> ADP + Orthophosphate + Malonyl-CoA (R00742, EC 6.4.1.2). Catalysed by acetyl-CoA carboxylase / biotin carboxylase 1: ACC (111354766).
Step 2: Malonyl-CoA => Malonyl-[acyl-carrier protein]. Malonyl-CoA + Acyl-carrier protein <=> CoA + Malonyl-[acyl-carrier protein] (R01626, EC 2.3.1.39, 2.3.1.85). Catalysed by [acyl-carrier-protein] S-malonyltransferase: beg (111353598); fatty acid synthase, animal type: 111356608, 111356850, FASN1, 111359981, 111360101, 111360159, 111360201, 111360202, 111360472.
Step 3: From the substrate of step 1: Acetyl-CoA => Acetyl-[acyl-carrier protein]. Acetyl-CoA + Acyl-carrier protein <=> CoA + Acetyl-[acyl-carrier protein] (R01624, EC 2.3.1.85). Catalysed by fatty acid synthase, animal type: 111356608, 111356850, FASN1, 111359981, 111360101, 111360159, 111360201, 111360202, 111360472.
Step 4: Acetyl-[acyl-carrier protein] + Malonyl-[acyl-carrier protein] => Acetoacetyl-[acp]. Reaction R04355 (111356608, 111356850, FASN1, 111359981, 111360101, 111360159, 111360201, 111360202, 111360472, 111351585), as in step 1 of module M00083.

Further reactions
  Hexadecanoic acid => Palmitoyl-CoA. ATP + Hexadecanoic acid + CoA <=> AMP + Palmitoyl-CoA + Diphosphate (R01280, EC 6.2.1.3). Catalysed by long-chain-fatty-acid---CoA ligase: Acsl (111352602), 111353675; long-chain-fatty-acid---CoA ligase: 111353186.
  Acyl-[acyl-carrier protein] + Malonyl-[acyl-carrier protein] => 3-Oxoacyl-[acyl-carrier protein]. Acyl-[acyl-carrier protein] + Malonyl-[acyl-carrier protein] <=> 3-Oxoacyl-[acyl-carrier protein] + CO2 + Acyl-carrier protein (R02768, EC 2.3.1.179). Catalysed by 3-oxoacyl-[acyl-carrier-protein] synthase II: 111351585.
  trans-2,3-Dehydroacyl-[acyl-carrier protein] <=> Acyl-[acyl-carrier protein]. Acyl-[acyl-carrier protein] + NADP+ <=> trans-2,3-Dehydroacyl-[acyl-carrier protein] + NADPH + H+ (R01404, EC 1.3.1.-). Catalysed by fatty acid synthase, animal type: 111356608, 111356850, FASN1, 111359981, 111360101, 111360159, 111360201, 111360202, 111360472; mitochondrial enoyl-[acyl-carrier protein] reductase / trans-2-enoyl-CoA reductase: 111353716, 111354050.
  Hexadecanoyl-[acp] + Malonyl-[acyl-carrier protein] => 3-Oxostearoyl-[acp]. Hexadecanoyl-[acp] + Malonyl-[acyl-carrier protein] <=> 3-Oxostearoyl-[acp] + Acyl-carrier protein + CO2 (R07762, EC 2.3.1.179). Catalysed by 3-oxoacyl-[acyl-carrier-protein] synthase II: 111351585.
  Tetradecanoyl-[acp] => Tetradecanoic acid. Tetradecanoyl-[acp] + H2O <=> Acyl-carrier protein + Tetradecanoic acid (R08159, EC 3.1.2.14). Catalysed by fatty acid synthase, animal type: 111356608, 111356850, FASN1, 111359981, 111360101, 111360159, 111360201, 111360202, 111360472.
  Hexadecanoyl-[acp] => Hexadecanoic acid. Hexadecanoyl-[acp] + H2O <=> Acyl-carrier protein + Hexadecanoic acid (R01706, EC 2.3.1.85). Catalysed by fatty acid synthase, animal type: 111356608, 111356850, FASN1, 111359981, 111360101, 111360159, 111360201, 111360202, 111360472.
  Malonyl-CoA + Acetyl-CoA => Long-chain fatty acid. Acetyl-CoA + n Malonyl-CoA + 2n NADPH + 2n H+ <=> Long-chain fatty acid + n CO2 + 2n NADP+ + (n+1) CoA + n H2O (R05188, EC 2.3.1.85). Catalysed by fatty acid synthase, animal type: 111356608, 111356850, FASN1, 111359981, 111360101, 111360159, 111360201, 111360202, 111360472.
  Long-chain fatty acid => Long-chain acyl-CoA. ATP + Long-chain fatty acid + CoA <=> AMP + Diphosphate + Long-chain acyl-CoA (R00390, EC 6.2.1.3). Catalysed by long-chain-fatty-acid---CoA ligase: Acsl, 111353675; long-chain-fatty-acid---CoA ligase: 111353186.
  Malonate => Malonyl-CoA. ATP + Malonate + CoA <=> AMP + Diphosphate + Malonyl-CoA (R12300, EC 6.2.1.76, 6.2.1.-). Catalysed by malonyl-CoA/methylmalonyl-CoA synthetase: Acsf3 (111350763).

Other genes on the map
  ND-ACP (111347928): acyl carrier protein, mitochondrial isoform X1 [K03955]
  111353200: estradiol 17-beta-dehydrogenase 8-like [K13370; EC 1.1.1.62, 1.1.1.239]

Modules complete in this genome
  beta-Oxidation, acyl-CoA synthesis (M00086)
  Fatty acid biosynthesis, initiation (M00082)
  Fatty acid biosynthesis, elongation (M00083)
